Organism: Robiginitalea myxolifaciens. Proteins placed by automatic annotation (unreviewed entries).

Sub-pathway: L-histidine from 5-phospho-alpha-D-ribose 1-diphosphate
Step 1 of 9: ATP phosphoribosyltransferase (EC 2.4.2.17). Genes: hisG (SAMN04490243_1832, A0A1I6GX42)
  1-(5-phospho-beta-D-ribosyl)-ATP + diphosphate = 5-phospho-alpha-D-ribose 1-diphosphate + ATP [RHEA:18473]
Step 3 of 9: phosphoribosyl-AMP cyclohydrolase (EC 3.5.4.19); phosphoribosyl-ATP diphosphatase (EC 3.6.1.31). Genes: hisI (SAMN04490243_1840, A0A1I6GXB5)
  1-(5-phospho-beta-D-ribosyl)-5'-AMP + H2O = 1-(5-phospho-beta-D-ribosyl)-5-[(5-phospho-beta-D-ribosylamino)methylideneamino]imidazole-4-carboxamide [RHEA:20049]
  1-(5-phospho-beta-D-ribosyl)-ATP + H2O = 1-(5-phospho-beta-D-ribosyl)-5'-AMP + diphosphate + H(+) [RHEA:22828]
Step 4 of 9: 1-(5-phosphoribosyl)-5-[(5-phosphoribosylamino)methylideneamino]imidazole-4-carboxamide isomerase (EC 5.3.1.16). Genes: hisA (SAMN04490243_1837, A0A1I6GWT0)
  1-(5-phospho-beta-D-ribosyl)-5-[(5-phospho-beta-D-ribosylamino)methylideneamino]imidazole-4-carboxamide = 5-[(5-phospho-1-deoxy-D-ribulos-1-ylimino)methylamino]-1-(5-phospho-beta-D-ribosyl)imidazole-4-carboxamide [RHEA:15469]
Step 5 of 9: imidazole glycerol-phosphate synthase (EC 4.3.2.10). Genes: hisF (SAMN04490243_1839, A0A1I6GWR2)
  5-[(5-phospho-1-deoxy-D-ribulos-1-ylimino)methylamino]-1-(5-phospho-beta-D-ribosyl)imidazole-4-carboxamide + L-glutamine = D-erythro-1-(imidazol-4-yl)glycerol 3-phosphate + 5-amino-1-(5-phospho-beta-D-ribosyl)imidazole-4-carboxamide + L-glutamate + H(+) [RHEA:24793]
Step 5 of 9: imidazole glycerol-phosphate synthase (EC 4.3.2.10); glutaminase (EC 3.5.1.2). Genes: hisH (SAMN04490243_1836, A0A1I6GX00)
  5-[(5-phospho-1-deoxy-D-ribulos-1-ylimino)methylamino]-1-(5-phospho-beta-D-ribosyl)imidazole-4-carboxamide + L-glutamine = D-erythro-1-(imidazol-4-yl)glycerol 3-phosphate + 5-amino-1-(5-phospho-beta-D-ribosyl)imidazole-4-carboxamide + L-glutamate + H(+) [RHEA:24793]
  L-glutamine + H2O = L-glutamate + NH4(+) [RHEA:15889]
Step 6 of 9: imidazoleglycerol-phosphate dehydratase (EC 4.2.1.19); histidinol-phosphatase (EC 3.1.3.15). Genes: hisB (SAMN04490243_1835, A0A1I6GX83)
  D-erythro-1-(imidazol-4-yl)glycerol 3-phosphate = 3-(imidazol-4-yl)-2-oxopropyl phosphate + H2O [RHEA:11040]
  L-histidinol phosphate + H2O = L-histidinol + phosphate [RHEA:14465]
Step 7 of 9: histidinol-phosphate transaminase (EC 2.6.1.9). Genes: hisC (SAMN04490243_1834, A0A1I6GX61)
  L-histidinol phosphate + 2-oxoglutarate = 3-(imidazol-4-yl)-2-oxopropyl phosphate + L-glutamate [RHEA:23744]
Step 9 of 9: histidinol dehydrogenase (EC 1.1.1.23). Genes: hisD (SAMN04490243_1833, A0A1I6GX52)
  L-histidinol + 2 NAD(+) + H2O = L-histidine + 2 NADH + 3 H(+) [RHEA:20641]

Pathway: L-histidine biosynthesis (amino-acid biosynthesis) in Robiginitalea myxolifaciens.
